XMP biosynthesis via de novo pathway in Rickettsiella grylli

Class: Purine metabolism. Proteins placed by automatic annotation (unreviewed entries).

Sub-pathway: XMP from IMP
Step 1 of 1: IMP dehydrogenase (EC 1.1.1.205). Genes: guaB (RICGR_0117, A8PKI9)
  IMP + NAD(+) + H2O = XMP + NADH + H(+) [RHEA:11708]
